SNRNP200: predicted functional interactions
Reactome functional interaction network. Organism: Homo sapiens.

SNRNP200 has a predicted functional interaction (classifier score) with AAR2 (0.89), CDK12 (0.89), DCPS (0.89), DDX21 (0.95), DDX39A (0.88), DDX47 (0.89), DHX40 (0.92), EEF1G (0.90), FRG1 (0.91), G3BP1 (0.89), HSPA5 (0.90), KHDRBS1 (0.89), PABPC1 (0.93), PSMC2 (0.93), RBM6 (0.88), RRP1B (0.89), SART3 (0.95), SRPK2 (0.90), TAF15 (0.89), TARDBP (0.93), THRAP3 (0.91).